Pathway: Arginine biosynthesis - Zhongshania aliphaticivorans
KEGG pathway zal00220
Organism: Zhongshania aliphaticivorans (Prokaryotes > Bacteria > other Gammaproteobacteria > Zhongshania)
Derived from the reference map by orthology, which does not show that the pathway is active here.
Only part of this genome's gene assignments is listed here.
Class: Metabolism > Amino acid metabolism

## Ornithine biosynthesis, glutamate => ornithine (module M00028, complete in this genome)
Step 1: L-Glutamate => N-Acetyl-L-glutamate. Acetyl-CoA + L-Glutamate <=> CoA + N-Acetyl-L-glutamate (R00259, EC 2.3.1.1). Catalysed by glutamate N-acetyltransferase / amino-acid N-acetyltransferase: argJ (AZF00_14520); amino-acid N-acetyltransferase: AZF00_17320.
Step 2: N-Acetyl-L-glutamate => N-Acetyl-L-glutamate 5-phosphate. ATP + N-Acetyl-L-glutamate <=> ADP + N-Acetyl-L-glutamate 5-phosphate (R02649, EC 2.7.2.8). Catalysed by acetylglutamate kinase: AZF00_17710.
Step 3: N-Acetyl-L-glutamate 5-phosphate => N-Acetyl-L-glutamate 5-semialdehyde. N-Acetyl-L-glutamate 5-semialdehyde + Orthophosphate + NADP+ <=> N-Acetyl-L-glutamate 5-phosphate + NADPH + H+ (R03443, EC 1.2.1.38). Catalysed by N-acetyl-gamma-glutamyl-phosphate reductase: AZF00_01985.
Step 4: N-Acetyl-L-glutamate 5-semialdehyde => N-Acetylornithine. N-Acetylornithine + 2-Oxoglutarate <=> N-Acetyl-L-glutamate 5-semialdehyde + L-Glutamate (R02283, EC 2.6.1.11). Catalysed by acetylornithine/N-succinyldiaminopimelate aminotransferase: AZF00_15495.
Step 5: N-Acetylornithine => L-Ornithine. N-Acetylornithine + H2O <=> Acetate + L-Ornithine (R00669, EC 3.5.1.16). Catalysed by acetylornithine deacetylase: AZF00_17635. Alternatively: N-Acetylornithine + L-Glutamate <=> L-Ornithine + N-Acetyl-L-glutamate (R02282, EC 2.3.1.35). Catalysed by glutamate N-acetyltransferase / amino-acid N-acetyltransferase: argJ.

## Arginine biosynthesis, ornithine => arginine (module M00844, complete in this genome)
Step 1: Carbamoyl phosphate + L-Ornithine => L-Citrulline. Carbamoyl phosphate + L-Ornithine <=> Orthophosphate + L-Citrulline (R01398, EC 2.1.3.3). Catalysed by ornithine carbamoyltransferase: AZF00_15500.
Step 2: L-Citrulline + L-Aspartate => N-(L-Arginino)succinate. ATP + L-Citrulline + L-Aspartate <=> AMP + Diphosphate + N-(L-Arginino)succinate (R01954, EC 6.3.4.5). Catalysed by argininosuccinate synthase: AZF00_15395.
Step 3: N-(L-Arginino)succinate => L-Arginine + Fumarate. N-(L-Arginino)succinate <=> Fumarate + L-Arginine (R01086, EC 4.3.2.1). Catalysed by argininosuccinate lyase: AZF00_17525.

## Ornithine-ammonia cycle (module M00978, partly present)
Step 1: Ammonia => L-Glutamine. ATP + L-Glutamate + Ammonia <=> ADP + Orthophosphate + L-Glutamine (R00253, EC 6.3.1.2). Catalysed by glutamine synthetase: glnA (AZF00_01590), AZF00_12090.
Step 2: L-Glutamine => Carbamoyl phosphate. 2 ATP + L-Glutamine + HCO3- + H2O <=> 2 ADP + Orthophosphate + L-Glutamate + Carbamoyl phosphate (R00575, EC 6.3.5.5). Catalysed by carbamoyl-phosphate synthase large subunit: carB (AZF00_03420); carbamoyl-phosphate synthase small subunit: AZF00_03415.
Step 3: Carbamoyl phosphate => L-Citrulline. Reaction R01398 (AZF00_15500), as in step 1 of module M00844.
Step 4: L-Citrulline => N-(L-Arginino)succinate. Reaction R01954 (AZF00_15395), as in step 2 of module M00844.
Step 5: N-(L-Arginino)succinate => L-Arginine. Reaction R01086 (AZF00_17525), as in step 3 of module M00844.
Step 6: L-Arginine => CO2 + Ammonia. Reaction R13308.

## Further reactions
- N-Acetyl-L-citrulline => L-Citrulline. N-Acetyl-L-citrulline + H2O <=> Acetate + L-Citrulline (R09107, EC 3.5.1.16). Catalysed by acetylornithine deacetylase: AZF00_17635.
- L-Glutamate <=> Ammonia. L-Glutamate + NAD+ + H2O <=> 2-Oxoglutarate + Ammonia + NADH + H+ (R00243, EC 1.4.1.2). Catalysed by glutamate dehydrogenase: AZF00_12980.
- L-Glutamate <=> Ammonia. L-Glutamate + NADP+ + H2O <=> 2-Oxoglutarate + Ammonia + NADPH + H+ (R00248, EC 1.4.1.4). Catalysed by glutamate dehydrogenase (NADP+): AZF00_12885.
- L-Glutamine => Ammonia. L-Glutamine + H2O <=> L-Glutamate + Ammonia (R00256, EC 3.5.1.2, 6.3.5.5). Catalysed by glutaminase: AZF00_11355; carbamoyl-phosphate synthase large subunit: carB; carbamoyl-phosphate synthase small subunit: AZF00_03415.
- Urea <=> Urea-1-carboxylate. ATP + Urea + HCO3- <=> ADP + Orthophosphate + Urea-1-carboxylate (R00774, EC 6.3.4.6). Catalysed by urea/guanidine carboxylase: AZF00_13615.
- Urea-1-carboxylate => CO2. Urea-1-carboxylate + H2O <=> 2 CO2 + 2 Ammonia (R00005, EC 3.5.1.54). Catalysed by allophanate hydrolase: AZF00_13610.
- Urea => Ammonia + HCO3-. Urea + 2 H2O <=> HCO3- + 2 Ammonia (R13420, EC 3.5.1.5). Catalysed by urease subunit alpha: ureC (AZF00_00835); urease subunit beta: ureB (AZF00_00830); urease subunit gamma: ureA (AZF00_00825).
- 2-Oxoglutarate => L-Glutamate. L-Alanine + 2-Oxoglutarate <=> Pyruvate + L-Glutamate (R00258, EC 2.6.1.2). Catalysed by alanine-synthesizing transaminase: AZF00_09685.

## Modules complete in this genome
- Ornithine biosynthesis, glutamate => ornithine (M00028)
- Arginine biosynthesis, ornithine => arginine (M00844)
